A KEGG organism pathway
Organism: Frankia casuarinae (Prokaryotes > Bacteria > Actinomycetota > Frankia)
Derived from the reference map by orthology, which does not show that the pathway is active here.

Genes
Francci3_3104: DNA polymerase III, epsilon subunit [K02342; EC 2.7.7.7]
Francci3_4082: DNA polymerase III, alpha subunit [K02337; EC 2.7.7.7]
Francci3_4168: DNA polymerase III, alpha subunit [K02337; EC 2.7.7.7]
Francci3_0270: DNA polymerase III, subunits gamma and tau [K02343; EC 2.7.7.7]
Francci3_4307: DNA polymerase III, delta prime subunit [K02341; EC 2.7.7.7]
Francci3_1259: DNA polymerase III, delta subunit [K02340; EC 2.7.7.7]
Francci3_0003: DNA polymerase III, beta subunit [K02338; EC 2.7.7.7]
Francci3_0738: DNA polymerase III beta subunit family protein [K02338; EC 2.7.7.7]
Francci3_1710: DNA polymerase III beta subunit family protein [K02338; EC 2.7.7.7]
Francci3_4518: primary replicative DNA helicase [K02314; EC 5.6.2.3]
Francci3_1282: DNA primase [K02316; EC 2.7.7.101]
Francci3_2356: DNA primase catalytic core-like [K02316; EC 2.7.7.101]
Francci3_3307: zinc finger, CHC2-type [K02316; EC 2.7.7.101]
Francci3_4521: single-strand binding protein [K03111]
Francci3_1145: single-strand binding protein [K03111]
Francci3_1438: Phosphoglycerate mutase [K22316; EC 3.1.26.4, 3.1.3.73]
Francci3_3588: Ribonuclease H [K03470; EC 3.1.26.4]
Francci3_1621: DNA polymerase I [K02335; EC 2.7.7.7]
Francci3_3647: DNA ligase, NAD-dependent [K01972; EC 6.5.1.2]

This pathway is DNA replication - Frankia casuarinae.
KEGG pathway fra03030
Class: Genetic Information Processing > Replication and repair

A complex network of interacting proteins and enzymes is required for DNA replication. Generally, DNA replication follows a multistep enzymatic pathway. At the DNA replication fork, a DNA helicase (DnaB or MCM complex) precedes the DNA synthetic machinery and unwinds the duplex parental DNA in cooperation with the SSB or RPA. On the leading strand, replication occurs continuously in a 5 to 3 direction, whereas on the lagging strand, DNA replication occurs discontinuously by synthesis and joining of short Okazaki fragments. In prokaryotes, the leading strand replication apparatus consists of a DNA polymerase (pol III core), a sliding clamp (beta), and a clamp loader (gamma delta complex). The DNA primase (DnaG) is needed to form RNA primers. Normally, during replication of the lagging-strand DNA template, an RNA primer is removed either by an RNase H or by the 5 to 3 exonuclease activity of DNA pol I, and the DNA ligase joins the Okazaki fragments. In eukaryotes, three DNA polymerases (alpha, delta, and epsilon) have been identified. DNA primase forms a permanent complex with DNA polymerase alpha. PCNA and RFC function as a clamp and a clamp loader. FEN 1 and RNase H1 remove the RNA from the Okazaki fragments and DNA ligase I joins the DNA.
